Sphingolipid metabolism in Mycobacterium canettii (strain CIPT 140010059)
Subsystem of Path2Models BMID000000142031, a genome-scale metabolic model of Mycobacterium canettii (strain CIPT 140010059). It holds 1 reaction and 1 gene.
The model assigns no subsystems; reactions are grouped by the KEGG pathway of their KEGG reaction, so a group may be only a fragment of its pathway. Arrows are two-way because the pipeline did not curate directions.

reaction | equation | compartment | EC | gene rule | PMID
MNXR15526_i: 3'-Phosphoadenylylsulfate:galactosylceramide 3'-sulfotransferase | galactosylceramide sulfate + adenosine 3',5'-bisphosphate <-> 3'-phosphoadenosine-5'-phosphosulfate + D-galactosyl-N-acylsphingosine | intracellular | 2.8.2.11 | MetaCyc_GJCJ_1402_MONOMER | -